MapMan bin: Protein modification > phosphorylation > protein kinase (BUD32)
Species: Tarenaya hassleriana
Database: MapMan bin assignment (PLAZA 5.0)
Identifier: 18.4.9
Parent bin: Protein modification > phosphorylation

Genes assigned to this bin (1):
- THA.LOC104817561
